L-threonine biosynthesis in Porphyridium purpureum

Class: Amino-acid biosynthesis. Proteins placed by automatic annotation (unreviewed entries).

Sub-pathway: L-threonine from L-aspartate
Step 1 of 5: aspartate kinase (EC 2.7.2.4). Genes: FVE85_4625 (A0A5J4YQ93)
  L-aspartate + ATP = 4-phospho-L-aspartate + ADP [RHEA:23776]
Step 1 of 5: aspartate kinase (EC 2.7.2.4); homoserine dehydrogenase (EC 1.1.1.3). Genes: FVE85_5475 (A0A5J4Z3Q1)
  L-aspartate + ATP = 4-phospho-L-aspartate + ADP [RHEA:23776]
  L-homoserine + NADP(+) = L-aspartate 4-semialdehyde + NADPH + H(+) [RHEA:15761]
Step 3 of 5: homoserine dehydrogenase (EC 1.1.1.3). Genes: FVE85_7756 (A0A5J4YJL5)
  L-homoserine + NADP(+) = L-aspartate 4-semialdehyde + NADPH + H(+) [RHEA:15761]
